UDP-N-acetyl-alpha-D-glucosamine biosynthesis in Salipaludibacillus aurantiacus

Class: Nucleotide-sugar biosynthesis. Proteins placed by automatic annotation (unreviewed entries).

Sub-pathway: UDP-N-acetyl-alpha-D-glucosamine from N-acetyl-alpha-D-glucosamine 1-phosphate
Step 1 of 1: UDP-N-acetylglucosamine diphosphorylase (EC 2.7.7.23); glucosamine-1-phosphate N-acetyltransferase (EC 2.3.1.157). Genes: glmU (SAMN05518684_12425, A0A1H9X3Q1)
  N-acetyl-alpha-D-glucosamine 1-phosphate + UTP + H(+) = UDP-N-acetyl-alpha-D-glucosamine + diphosphate [RHEA:13509]
  alpha-D-glucosamine 1-phosphate + acetyl-CoA = N-acetyl-alpha-D-glucosamine 1-phosphate + CoA + H(+) [RHEA:13725]
